FAD biosynthesis in Koleobacter methoxysyntrophicus

Class: Cofactor biosynthesis. Proteins placed by automatic annotation (unreviewed entries).

Sub-pathway: FAD from FMN
Step 1 of 1: FAD synthase (EC 2.7.7.2); riboflavin kinase (EC 2.7.1.26). Genes: ribF (H0A61_02321, A0A8A0RQU9)
  FMN + ATP + H(+) = FAD + diphosphate [RHEA:17237]
  riboflavin + ATP = FMN + ADP + H(+) [RHEA:14357]
